Organism: Anaerovibrio lipolyticus. Proteins placed by automatic annotation (unreviewed entries).

Member: starch synthase (EC 2.4.1.21). Genes: glgA (NZ47_05105, A0A0B2K2N6)
  [(1->4)-alpha-D-glucosyl](n) + ADP-alpha-D-glucose = [(1->4)-alpha-D-glucosyl](n+1) + ADP + H(+) [RHEA:18189]
Other members. Genes: NZ47_06095 (A0A0B2JZR6), glgB (NZ47_05100, A0A0B2K0P7)

Pathway: glycogen biosynthesis (glycan biosynthesis) in Anaerovibrio lipolyticus.
